Organism: Calamus simplicifolius
Source: MapMan bin assignment (PLAZA 5.0)

ATP-dependent phosphofructokinase (2):
CALSI_Maker00039691, CALSI_Maker00044690

Fructose-1,6-bisphosphate aldolase (5):
CALSI_Maker00023572, CALSI_Maker00033388, CALSI_Maker00034203, CALSI_Maker00037000, CALSI_Maker00045865

Glyceraldehyde 3-phosphate dehydrogenase (1):
CALSI_Maker00001756

Phosphoglycerate mutase (3):
CALSI_Maker00000704, CALSI_Maker00028763, CALSI_Maker00038978

Enolase (1):
CALSI_Maker00050565

Pyruvate kinase (4):
CALSI_Maker00023070, CALSI_Maker00024862, CALSI_Maker00027794, CALSI_Maker00042515

MapMan bin: Carbohydrate metabolism > plastidial glycolysis
Identifier: 3.12
Parent bin: Carbohydrate metabolism
Child terms with annotated genes: Carbohydrate metabolism > plastidial glycolysis > ATP-dependent phosphofructokinase (2); Carbohydrate metabolism > plastidial glycolysis > fructose-1,6-bisphosphate aldolase (5); Carbohydrate metabolism > plastidial glycolysis > glyceraldehyde 3-phosphate dehydrogenase (1); Carbohydrate metabolism > plastidial glycolysis > phosphoglycerate mutase (3); Carbohydrate metabolism > plastidial glycolysis > enolase (1); Carbohydrate metabolism > plastidial glycolysis > pyruvate kinase (4)
